A KEGG organism pathway
Organism: Rhinolophus hipposideros (lesser horseshoe bat) (Eukaryotes > Animals > Mammals > Chiroptera)
Projected from a reference pathway through KEGG orthologs, so not all of it need apply to this organism.
Only part of this genome's gene assignments is listed here.

[Reactions]
  UDP-alpha-D-galactose + Procollagen 5-hydroxy-L-lysine <=> UDP + 5-(D-Galactosyloxy)-L-lysine-procollagen (R03380, EC 2.4.1.50). Catalysed by collagen beta-1,O-galactosyltransferase: COLGALT2 (308487946), COLGALT1 (308509317); lysyl hydroxylase/galactosyltransferase/glucosyltransferase: PLOD3 (308499644).
  UDP-glucose + 5-(D-Galactosyloxy)-L-lysine-procollagen <=> UDP + 1,2-D-Glucosyl-5-D-(galactosyloxy)-L-lysine-procollagen (R04491, EC 2.4.1.66). Catalysed by lysyl hydroxylase/galactosyltransferase/glucosyltransferase: PLOD3.
  UDP-D-galactose + Tn antigen <=> UDP + Thomsen-Friedenreich antigen (R05908, EC 2.4.1.122). Catalysed by glycoprotein-N-acetylgalactosamine 3-beta-galactosyltransferase: C1GALT1 (308510556).
  GDP-L-fucose + [Protein]-L-serine <=> GDP + G13052 (R09295, EC 2.4.1.221). Catalysed by peptide-O-fucosyltransferase: POFUT1 (308490660), POFUT2 (308506702).
  UDP-N-acetyl-D-glucosamine + G13052 <=> UDP + G13053 (R09296, EC 2.4.1.222). Catalysed by fringe: RFNG (308489219), LFNG (308491884), MFNG (308501801).
  CMP-N-acetylneuraminate + G13054 <=> CMP + G05914 (R09297, EC 2.4.3.6). Catalysed by N-acetyllactosaminide alpha-2,3-sialyltransferase (sialyltransferase 6): ST3GAL3 (308500569).
  CMP-N-acetylneuraminate + G13054 <=> CMP + G10982 (R09298, EC 2.4.3.1). Catalysed by beta-galactoside alpha-2,6-sialyltransferase (sialyltransferase 2): ST6GAL2 (308506318).
  UDP-D-galactose + G13053 <=> UDP + G13054 (R09299, EC 2.4.1.-). Catalysed by beta-1,4-galactosyltransferase 1: B4GALT1 (308505221); beta-1,4-galactosyltransferase 2: B4GALT2 (308500972); beta-1,4-galactosyltransferase 3: B4GALT3 (308487361).

The pathway described above: Other types of O-glycan biosynthesis - Rhinolophus hipposideros (lesser horseshoe bat)
KEGG pathway rhii00514
Class: Metabolism > Glycan biosynthesis and metabolism
